Chromosome Maintenance

Organism: Saccharomyces cerevisiae
Source: Reactome R-SCE-73886

Inferred computationally, by protein orthology, from the curated human pathway; names of forms and residue numbers follow that pathway's proteins.

Part of: Cell Cycle
Child pathways:
- Telomere Maintenance

Participating genes (sub-pathways included) (2): CBF5, SHQ1